Organism: Brevundimonas abyssalis TAR-001. Proteins placed by automatic annotation (unreviewed entries).

Member: aldose 1-epimerase (EC 5.1.3.3). Genes: MBEBAB_1005 (A0A8E0NBB4)
  alpha-D-glucose = beta-D-glucose [RHEA:10264]

Pathway: hexose metabolism (carbohydrate metabolism) in Brevundimonas abyssalis TAR-001.
